Organism: Microbotryum intermedium. Proteins placed by automatic annotation (unreviewed entries).

Member: thymidylate synthase (EC 2.1.1.45). Genes: BQ2448_7631 (A0A238FLF1)
  dUMP + (6R)-5,10-methylene-5,6,7,8-tetrahydrofolate = 7,8-dihydrofolate + dTMP [RHEA:12104]

Pathway: dTTP biosynthesis (pyrimidine metabolism) in Microbotryum intermedium.
